Reactions with no subsystem in Streptococcus gallolyticus subsp gallolyticus ATCC BAA 2069
Subsystem of AGORA2 Streptococcus gallolyticus subsp gallolyticus ATCC BAA 2069, a genome-scale metabolic model of Streptococcus gallolyticus subsp gallolyticus ATCC BAA 2069, version 2.01. It holds 12 reactions and 11 genes.

1. ATP synthase (four protons for one ATP) (ATPS4), EC 3.6.3.14
   ADP [cytosol] + 4 H+ [extracellular space] + phosphate [cytosol] => ATP [cytosol] + H2O [cytosol] + 3 H+ [cytosol]
   Genes: SGGBAA2069_RS04145 and SGGBAA2069_RS04140 and unknown gene and SGGBAA2069_RS04135 and SGGBAA2069_RS04155 and unknown genes and SGGBAA2069_RS04150

2. Fe2 NAD oxidoreductase (FE2DH)
   2 Fe2+ + H+ + NAD+ <=> 2 Fe3+ + NADH  (cytosol)
   Genes: SGGBAA2069_RS02990

3. bio1
   0.0079397 10-Formyltetrahydrofolate + 0.0079397 2-Demethylmenaquinone 8 + 0.0079397 5-Methyltetrahydrofolate + 0.0079397 acyl carrier protein + 0.0018061 Peptidoglycan polymer (n subunits) + 0.0079397 Adenosylcobalamin + 0.0018061 Anteisoheptadecanoyllipoteichoic acid (n=24), linked, unsubstituted + 0.0018061 Anteisoheptadecanoyllipoteichoic acid (n=24), linked, N-acetyl-D-glucosamine + 0.0018061 Anteisoheptadecanoyllipoteichoic acid (n=24), linked, D-alanine substituted + 0.0018061 Anteisoheptadecanoyllipoteichoic acid (n=24), linked, glucose substituted + 0.26756 L-alanine + 0.0079397 S-Adenosyl-L-methionine + 0.1934 L-arginine + 0.14833 L-asparagine + 0.14833 L-aspartate + 41.2914 ATP + 0.0079397 calcium(2+) + 0.0079397 Chloride + 0.0085871 cardiolipin (tetraoctadecanoyl, n-C18:0) + 0.0085871 cardiolipin (14-methyl-hexadecanoyl, anteiso-C17) + 0.0085871 cardiolipin (15-methyl-hexadecanoyl, iso-C17) + 0.0079397 CoA + 0.0079397 Co2+ + 0.026124 CTP + 0.0079397 Cu2+ + 0.056954 L-cysteine + 0.016771 dATP + 0.010106 dCTP + 0.010106 dGTP + DNA replication + 0.016771 dTTP + 0.0079397 FAD + 0.0079397 Fe2+ + 0.0079397 Fe3+ + 0.261 L-glutamine + 0.261 L-glutamate + 0.40933 Glycine + 0.0018061 glycerol teichoic acid (n=45), linked, unsubstituted + 0.0018061 glycerol teichoic acid (n=45), linked, D-ala substituted + 0.0018061 glycerol teichoic acid (n=45), linked, glucose substituted + 0.0079397 Reduced glutathione + 0.042403 GTP + 41.257 H+ + 0.081948 L-histidine + 0.0018061 Isoheptadecanoyllipoteichoic acid (n=24), linked, unsubstituted + 0.0018061 Isoheptadecanoyllipoteichoic acid (n=24), linked, N-acetyl-D-glucosamine + 0.0018061 Isoheptadecanoyllipoteichoic acid (n=24), linked, D-alanine substituted + 0.0018061 Isoheptadecanoyllipoteichoic acid (n=24), linked, glucose substituted + 0.27043 L-isoleucine + 0.0079397 potassium + 0.34746 L-leucine + 0.3237 L-lysine + 0.1135 L-methionine + 0.0079397 magnesium + 0.0079397 Mn2+ + 0.0079397 Menaquinone 8 + 0.0079397 NAD+ + 0.0079397 NADP+ + 0.0085871 phosphatidylethanolamine (dioctadecanoyl, n-C18:0) + 0.0085871 Phosphatidylethanolamine (14-methyl-hexadecanoyl, anteiso-C17) + 0.0085871 Phosphatidylethanolamine (15-methyl-hexadecanoyl, iso-C17) + 0.0085871 Phosphatidylglycerol (dioctadecanoyl, n-C18:0) + 0.0085871 Phosphatidylglycerol (14-methyl-hexadecanoyl, anteiso-C17) + 0.0085871 Phosphatidylglycerol (15-methyl-hexadecanoyl, iso-C17) + 0.17619 L-phenylalanine + 0.0079397 Protoheme + 0.16103 L-proline + Protein biosynthesis + 0.0079397 Putrescine + 0.0079397 Pyridoxal 5-phosphate + 0.0079397 Ubiquinone-8 + 0.0079397 Riboflavin + RNA transcription + 0.21675 L-serine + 0.0079397 Siroheme + 0.0079397 sulfate + 0.0079397 Spermidine + 0.0018061 Stearoyllipoteichoic acid (n=24), linked, unsubstituted + 0.0018061 Stearoyllipoteichoic acid (n=24), linked, N-acetyl-D-glucosamine + 0.0018061 Stearoyllipoteichoic acid (n=24), linked, D-alanine substituted + 0.0018061 Stearoyllipoteichoic acid (n=24), linked, glucose substituted + 0.0018061 minor teichoic acid (acetylgalactosamine glucose phosphate, n=30) + 0.0079397 5,6,7,8-Tetrahydrofolate + 0.0079397 Thiamine diphosphate + 0.18684 L-threonine + 0.054496 L-tryptophan + 0.11104 L-tyrosine + 0.0018061 Undecaprenyl diphosphate + 0.028225 UTP + 0.30772 L-valine + 0.0079397 Zinc => 0.0072242 Peptidoglycan polymer (n-1 subunits) + 41.257 ADP + 0.0079397 apoprotein + Produced biomass + 0.0079397 Cobinamide + 0.0079397 5,6-Dimethylbenzimidazole + 45.354 H2O + 41.2491 phosphate + 0.1849 Diphosphate  (cytosol)

4. flavin reductase (NAD) (FLVRx), EC 1.5.1.36, 1.5.1.41
   H+ + NADH + Riboflavin => NAD+ + Reduced riboflavin  (cytosol)
   Genes: SGGBAA2069_RS03155

5. ferredoxin oxidoreductase (FRDOr), EC 1.18.1.2
   Reduced ferredoxin + NADP+ <=> Oxidized ferredoxin + H+ + NADPH  (cytosol)
   Genes: WP_013643203.1

6. NADH dehydrogenase (menaquinone-8 & 0 protons) (NADH10), EC 1.6.5.3
   H+ + Menaquinone 8 + NADH => Menaquinol 8 + NAD+  (cytosol)
   Genes: FOC63_RS07105 [WP_003063685.1]

7. NADH dehydrogenase (ubiquinone-8 ) (NADH5), EC 1.6.5.3
   H+ + NADH + Ubiquinone-8 => NAD+ + Ubiquinol-8  (cytosol)
   Genes: FOC63_RS07105 [WP_003063685.1]

8. NADH dehydrogenase (ubiquinone-8 & 3.5 protons) (NADH6), EC 1.6.5.3
   4.5 H+ [cytosol] + NADH [cytosol] + Ubiquinone-8 [cytosol] => 3.5 H+ [extracellular space] + NAD+ [cytosol] + Ubiquinol-8 [cytosol]
   Genes: nox [WP_009854238.1]

9. NADH dehydrogenase (menaquinone-8 & 2 protons) (NADH7), EC 1.6.5.3
   3 H+ [cytosol] + Menaquinone 8 [cytosol] + NADH [cytosol] => 2 H+ [extracellular space] + Menaquinol 8 [cytosol] + NAD+ [cytosol]
   Genes: nox [WP_009854238.1]

10. NADH dehydrogenase (demethylmenaquinone-8 & 2.8 protons) (NADH8), EC 1.6.5.3
   2-Demethylmenaquinone 8 [cytosol] + 3.8 H+ [cytosol] + NADH [cytosol] => 2-Demethylmenaquinol 8 [cytosol] + 2.8 H+ [extracellular space] + NAD+ [cytosol]
   Genes: nox [WP_009854238.1]

11. NADH dehydrogenase (demethylmenaquinone-8 & 0 protons) (NADH9), EC 1.6.5.3
   2-Demethylmenaquinone 8 + H+ + NADH => 2-Demethylmenaquinol 8 + NAD+  (cytosol)
   Genes: FOC63_RS07105 [WP_003063685.1]

12. sn-glycerol 3-phosphate:quinone oxidoreductase (SNG3PQOR)
   Glycerol 3-phosphate + Chinone <=> Dihydroxyacetone phosphate + Hydroquinone  (cytosol)
   Genes: WP_012962572.1

Genes: SGGBAA2069_RS04145, SGGBAA2069_RS04140, SGGBAA2069_RS04135, SGGBAA2069_RS04155, SGGBAA2069_RS04150, SGGBAA2069_RS02990, SGGBAA2069_RS03155, WP_013643203.1, FOC63_RS07105, nox, WP_012962572.1